A KEGG organism pathway
Organism: Aeromonas simiae (Prokaryotes > Bacteria > other Gammaproteobacteria > Aeromonas)
Genes are placed on KEGG's reference pathway by orthology. The organism may not use every step.

Reactions:
  1D-myo-Inositol 3-phosphate => myo-Inositol. 1D-myo-Inositol 3-phosphate + H2O <=> myo-Inositol + Orthophosphate (R01187, EC 3.1.3.25). Catalysed by myo-inositol-1(or 4)-monophosphatase: suhB (FE240_10155).
  Inositol 1-phosphate => myo-Inositol. Inositol 1-phosphate + H2O <=> myo-Inositol + Orthophosphate (R01185, EC 3.1.3.25). Catalysed by myo-inositol-1(or 4)-monophosphatase: suhB.
  3-Oxopropanoate => Acetyl-CoA. 3-Oxopropanoate + CoA + NAD+ <=> Acetyl-CoA + CO2 + NADH + H+ (R00705, EC 1.2.1.18, 1.2.1.27). Catalysed by malonate-semialdehyde dehydrogenase (acetylating) / methylmalonate-semialdehyde dehydrogenase: FE240_06850.
  3-Oxopropanoate => Acetyl-CoA. 3-Oxopropanoate + CoA + NADP+ <=> Acetyl-CoA + CO2 + NADPH + H+ (R00706, EC 1.2.1.18). Catalysed by malonate-semialdehyde dehydrogenase (acetylating) / methylmalonate-semialdehyde dehydrogenase: FE240_06850.
  Glycerone phosphate => D-Glyceraldehyde 3-phosphate. D-Glyceraldehyde 3-phosphate <=> Glycerone phosphate (R01015, EC 5.3.1.1). Catalysed by triosephosphate isomerase (TIM): FE240_09440.
  myo-Inositol 4-phosphate => myo-Inositol. myo-Inositol 4-phosphate + H2O <=> myo-Inositol + Orthophosphate (R01186, EC 3.1.3.25). Catalysed by myo-inositol-1(or 4)-monophosphatase: suhB.

This pathway is Inositol phosphate metabolism - Aeromonas simiae.
KEGG pathway asim00562
Class: Metabolism > Carbohydrate metabolism
